Organism: Rhodopirellula baltica SH 1. Proteins placed by automatic annotation (unreviewed entries).

Member: 3-oxoacyl-[acyl-carrier-protein] reductase (EC 1.1.1.100). Genes: fabG (RB316, Q7TU11)
  a (3R)-hydroxyacyl-[ACP] + NADP(+) = a 3-oxoacyl-[ACP] + NADPH + H(+) [RHEA:17397]
Member: beta-ketoacyl-[acyl-carrier-protein] synthase I (EC 2.3.1.41); beta-ketoacyl-[acyl-carrier-protein] synthase II (EC 2.3.1.179). Genes: fabF (RB7171, Q7TTZ1), fabF (RB320, Q7UYY0)
  a fatty acyl-[ACP] + malonyl-[ACP] + H(+) = a 3-oxoacyl-[ACP] + holo-[ACP] + CO2 [RHEA:22836]
  (9Z)-hexadecenoyl-[ACP] + malonyl-[ACP] + H(+) = 3-oxo-(11Z)-octadecenoyl-[ACP] + holo-[ACP] + CO2 [RHEA:55040]
Other members. Genes: accB (RB8548, Q7UFH6), acpP (RB7168, Q7UP48)

Pathway: fatty acid biosynthesis (lipid metabolism) in Rhodopirellula baltica SH 1.
